Organism: Populus alba x Populus glandulosa

Ligands in cell-cell communication lists:
1. Pag.A02G001065.1.v3.1: listed by PlantPhoneDB; from orthologs
2. Pag.A02G002468.2.v3.1: listed by PlantPhoneDB; from orthologs
3. Pag.A02G002468.3.v3.1: listed by PlantPhoneDB; from orthologs
4. Pag.A05G000556.1.v3.1: listed by PlantPhoneDB; from orthologs
5. Pag.A05G001231.1.v3.1: listed by PlantPhoneDB; from orthologs
6. Pag.A05G001455.1.v3.1: listed by PlantPhoneDB; from orthologs
7. Pag.A09G000645.1.v3.1: listed by PlantPhoneDB; from orthologs
8. Pag.A09G000645.2.v3.1: listed by PlantPhoneDB; from orthologs
9. Pag.A09G001158.1.v3.1: listed by PlantPhoneDB; from orthologs
10. Pag.A13G000071.1.v3.1: listed by PlantPhoneDB; from orthologs
11. Pag.A15G001394.1.v3.1: listed by PlantPhoneDB; from orthologs
12. Pag.A16G000711.1.v3.1: listed by PlantPhoneDB; from orthologs
13. Pag.A17G000030.1.v3.1: listed by PlantPhoneDB; from orthologs
14. Pag.B01G002485.4.v3.1: listed by PlantPhoneDB; from orthologs
15. Pag.B01G002485.5.v3.1: listed by PlantPhoneDB; from orthologs
16. Pag.B01G004717.3.v3.1: listed by PlantPhoneDB; from orthologs
17. Pag.B01G004717.4.v3.1: listed by PlantPhoneDB; from orthologs
18. Pag.B04G000805.1.v3.1: listed by PlantPhoneDB; from orthologs
19. Pag.B05G000556.1.v3.1: listed by PlantPhoneDB; from orthologs
20. Pag.B05G001253.1.v3.1: listed by PlantPhoneDB; from orthologs
21. Pag.B05G001461.1.v3.1: listed by PlantPhoneDB; from orthologs
22. Pag.B07G000096.1.v3.1: listed by PlantPhoneDB; from orthologs
23. Pag.B09G000636.1.v3.1: listed by PlantPhoneDB; from orthologs
24. Pag.B09G000636.2.v3.1: listed by PlantPhoneDB; from orthologs
25. Pag.B09G001217.1.v3.1: listed by PlantPhoneDB; from orthologs
26. Pag.B12G001249.1.v3.1: listed by PlantPhoneDB; from orthologs
27. Pag.B13G000457.1.v3.1: listed by PlantPhoneDB; from orthologs
28. Pag.B16G000061.1.v3.1: listed by PlantPhoneDB; from orthologs
29. Pag.B16G000735.1.v3.1: listed by PlantPhoneDB; from orthologs

Receptor: Pag.A01G004503.1.v3.1